Propanoate metabolism in unclassified Anaeroplasmataceae (metagenomic species pangenome msp_1890)
Subsystem of Gut microbiome atlas model msp_1890, a genome-scale metabolic model of unclassified Anaeroplasmataceae (metagenomic species pangenome msp_1890). It holds 6 reactions.
The model file names no subsystems; reactions are grouped by the subsystem or pathway that their identifiers have in BiGG, VMH, KEGG or MetaCyc, so a group may be only a fragment of its pathway.

1. 2-Hydroxybutyrate:NAD+ oxidoreductase (rxn00741), EC 1.1.1.27
   NADH + H+ + 2-Oxobutyrate -> NAD + 2-Hydroxybutyrate  (cytosol)

2. Glycerone-phosphate phospho-lyase (rxn00748), EC 4.2.3.3
   Glycerone-phosphate -> Phosphate + H+ + 2-Oxopropanal  (cytosol)

3. Acetyl-CoA:formate C-acetyltransferase (rxn04794), EC 2.3.1.54
   CoA + 2-Oxobutyrate -> Formate + Propionyl-CoA  (cytosol)

4. Propanoate:CoA ligase (ADP-forming) (rxn00669), EC 6.2.1.13
   ATP + CoA + Propionate <-> ADP + Phosphate + Propionyl-CoA  (cytosol)

5. acetyl-CoA:phosphate acetyltransferase (rxn00670), EC 2.3.1.8
   Phosphate + H+ + Propionyl-CoA <-> CoA + Propionyl phosphate  (cytosol)

6. ATP:acetate phosphotransferase (rxn00985), EC 2.7.2.1, 2.7.2.15
   ADP + Propionyl phosphate -> ATP + H+ + Propionate  (cytosol)